Upstream protein: MDM2
Organism: Homo sapiens
Modification: phosphorylation
Evidence: text mining, prediction, high-throughput screens or automatic expansion of pathway diagrams; not curated as such by hand; the effect may be indirect
Protein name: E3 ubiquitin-protein ligase Mdm2

Proteins and sites reported downstream:
- AR: Ser215 [REACH; PMID 27835608]
- DNM1L: Ser637 [REACH; PMID 29452639]
- MDM2: Ser166 [REACH, RLIMS-P, Sparser; PMID 12138399, 22975685, 27591897]; Ser186 [Sparser; PMID 12138399]; Ser188 [REACH; PMID 22975685]; Ser260 [REACH; PMID 19929178]; Ser269 [REACH; PMID 19929178]
- RB1: Ser807 [REACH; PMID 28615518]; Ser811 [REACH; PMID 28615518]
- TP53: Ser15 [BEL-Large-Corpus, REACH; PMID 17371838, 27888811, 33505918]; Ser20 [REACH; PMID 22649771]